One subsystem of EMBL GEMs Thermogemmatispora onikobensis NBRC 111776, a genome-scale metabolic model of Thermogemmatispora onikobensis NBRC 111776: 6 reactions and 5 genes.
The model file names no subsystems; reactions are grouped by the subsystem or pathway that their identifiers have in BiGG, VMH, KEGG or MetaCyc, so a group may be only a fragment of its pathway.

1. Acetyl CoA C acyltransferase  decanoyl CoA, EC 2.3.1.16
   Acetyl-CoA + Decanoyl CoA <=> 3-Oxododecanoyl-CoA + Coenzyme A  (cytosol)
   Genes: WP_069806121.1

2. Acetyl CoA C acyltransferase  dodecanoyl CoA
   Acetyl-CoA + Dodecanoyl CoA n C120CoA <=> 3-Oxotetradecanoyl-CoA + Coenzyme A  (cytosol)
   Genes: WP_069806121.1

3. Acyl CoA dehydrogenase  2 methylbutnoyl CoA, EC 1.3.99.2
   O2 + 2 2-Methylbutanoyl-CoA => 2 H2O + 2 Trans-2-Methylbut-2-enoyl-CoA  (cytosol)
   Genes: WP_069802019.1 or WP_069806119.1

4. Acyl CoA dehydrogenase  decanoyl CoA, EC 1.1.1, 1.3.99.3
   Nicotinamide adenine dinucleotide + Decanoyl CoA <=> Trans-Dec-2-enoyl-CoA + H+ + Nicotinamide adenine dinucleotide - reduced  (cytosol)
   Genes: WP_069803088.1

5. Acyl CoA dehydrogenase  dodecanoyl CoA
   Nicotinamide adenine dinucleotide + Dodecanoyl CoA n C120CoA <=> H+ + Nicotinamide adenine dinucleotide - reduced + Trans Dodec 2 enoyl CoA  (cytosol)
   Genes: WP_069803088.1

6. 3 hydroxyacyl CoA dehydrogenase
   Nicotinamide adenine dinucleotide + 3-Hydroxy-2-methylpropanoate => H+ + Nicotinamide adenine dinucleotide - reduced + S Methylmalonate semialdehyde  (cytosol)
   Genes: WP_069806122.1

Subsystem: Lipids